L-proline degradation into L-glutamate in Kushneria konosiri

Class: Amino-acid degradation. Proteins placed by automatic annotation (unreviewed entries).

Sub-pathway: L-glutamate from L-proline
Step 2 of 2: L-glutamate gamma-semialdehyde dehydrogenase (EC 1.2.1.88); proline dehydrogenase (EC 1.5.5.2). Genes: B9G99_13025 (A0A2Z2HEJ3)
  L-glutamate 5-semialdehyde + NAD(+) + H2O = L-glutamate + NADH + 2 H(+) [RHEA:30235]
  L-proline + a quinone = (S)-1-pyrroline-5-carboxylate + a quinol + H(+) [RHEA:23784]
